One subsystem of EMBL GEMs Paenibacillus bovis BD3526, a genome-scale metabolic model of Paenibacillus bovis BD3526: 101 reactions and 67 genes.
The model file names no subsystems; reactions are grouped by the subsystem or pathway that their identifiers have in BiGG, VMH, KEGG or MetaCyc, so a group may be only a fragment of its pathway.

reaction | equation | compartment | EC | gene rule | PMID
2',3'-cyclic-nucleotide phosphodiesterase (UMP) (periplasm) | 2',3'-Cyclic UMP + H2O => 3'-UMP + H+ | periplasm | 3.1.4.16 | WP_060532246.1 | -
3'-nucleotidase (UMP) (periplasm) | 3'-UMP + H2O => Phosphate + Uridine | periplasm | 3.1.3.6 | WP_060532246.1 | -
2',3'-cyclic-nucleotide phosphodiesterase (CMP) (periplasm) | 2',3'-Cyclic CMP + H2O => 3'-cmp + H+ | periplasm | 3.1.4.16 | WP_060532246.1 | -
3'-nucleotidase (CMP) (periplasm) | 3'-cmp + H2O => Cytidine + Phosphate | periplasm | 3.1.3.6 | WP_060532246.1 | -
2',3'-cyclic-nucleotide phosphodiesterase (AMP) (periplasm) | 2',3'-Cyclic AMP + H2O => 3'-AMP + H+ | periplasm | 3.1.4.16 | WP_060532246.1 | -
3'-nucleotidase (AMP) (periplasm) | 3'-AMP + H2O => Adenosine + Phosphate | periplasm | 3.1.3.6 | WP_060532246.1 | -
2',3'-cyclic-nucleotide phosphodiesterase (GMP) (periplasm) | 2',3'-Cyclic GMP + H2O => 3'-GMP + H+ | periplasm | 3.1.4.16 | WP_060532246.1 | -
3'-nucleotidase (GMP) (periplasm) | 3'-GMP + H2O => Guanosine + Phosphate | periplasm | 3.1.3.6 | WP_060532246.1 | -
Adenylate kinase | AMP + ATP <=> 2 ADP | cytosol | 2.7.4.3 | WP_060536430.1 | -
Adenylate cyclase | ATP => CAMP + Diphosphate | cytosol | 4.6.1.1 | WP_087071272.1 | -
3',5'-cyclic-nucleotide phosphodiesterase | CAMP + H2O => AMP + H+ | cytosol | 3.1.4.53 | WP_060532248.1 | -
ATP amine hydrolysis (spontaneous) | ATP + H+ + H2O => ITP + Ammonium | cytosol | 3.5.4.18 | none (spontaneous) | -
Nucleoside-triphosphatase (ITP) | H2O + ITP => H+ + IDP + Phosphate | cytosol | 3.6.1.5 | WP_060535705.1 | -
Nucleoside triphosphate pyrophosphorylase (itp) | H2O + ITP => H+ + IMP + Diphosphate | cytosol | 3.6.1.8 | WP_060531745.1 or WP_060536177.1 | -
5'-nucleotidase (IMP) | H2O + IMP => Inosine + Phosphate | cytosol | 3.1.3.5 | WP_060533431.1 | -
Inosine hydrolase | H2O + Inosine => Hypoxanthine + D-Ribose | cytosol | 3.2.2.8 | WP_082472138.1 | -
Hypoxanthine dehydrogenase | H2O + Hypoxanthine + Nicotinamide adenine dinucleotide => H+ + Nicotinamide adenine dinucleotide - reduced + Xanthine | cytosol | 1.17.1.4 | WP_060534314.1 or WP_060534316.1 or WP_060534319.1 or WP_060534321.1 or WP_060534323.1 | -
Purine-nucleoside phosphorylase (Xanthosine) | Phosphate + Xanthosine <=> Alpha-D-Ribose 1-phosphate + Xanthine | cytosol | 2.4.2.1 | WP_060532192.1 or WP_060536034.1 | -
Purine-nucleoside phosphorylase (Adenosine) | Adenosine + Phosphate <=> Adenine + Alpha-D-Ribose 1-phosphate | cytosol | 2.4.2.1 | WP_060532192.1 or WP_060534760.1 or WP_060536034.1 | -
Adenine deaminase | Adenine + H+ + H2O => Hypoxanthine + Ammonium | cytosol | 3.5.4.2 | WP_060534060.1 or WP_060536581.1 | -
Hypoxanthine phosphoribosyltransferase (Hypoxanthine) | Hypoxanthine + 5-Phospho-alpha-D-ribose 1-diphosphate => IMP + Diphosphate | cytosol | 2.4.2.8 | WP_060531754.1 | -
Purine-nucleoside phosphorylase (Inosine) | Inosine + Phosphate <=> Hypoxanthine + Alpha-D-Ribose 1-phosphate | cytosol | 2.4.2.15 | WP_060532192.1 or WP_060536034.1 | -
Purine-nucleoside phosphorylase (Deoxyinosine) | Deoxyinosine + Phosphate <=> 2-Deoxy-D-ribose 1-phosphate + Hypoxanthine | cytosol | 2.4.2.4 | WP_060532192.1 or WP_060536034.1 | -
Deoxyuridine phosphorylase | Deoxyuridine + Phosphate <=> 2-Deoxy-D-ribose 1-phosphate + Uracil | cytosol | 2.4.2.4 | WP_017813544.1 or WP_060532192.1 or WP_060534760.1 | -
Purine-nucleoside phosphorylase (Deoxyadenosine) | Deoxyadenosine + Phosphate <=> 2-Deoxy-D-ribose 1-phosphate + Adenine | cytosol | 2.4.2.1 | WP_060532192.1 or WP_060534760.1 or WP_060536034.1 | -
Purine-nucleoside phosphorylase (Deoxyguanosine) | Deoxyguanosine + Phosphate <=> 2-Deoxy-D-ribose 1-phosphate + Guanine | cytosol | 2.4.2.4 | WP_060532192.1 or WP_060536034.1 | -
Thymidine phosphorylase | Phosphate + Thymidine <=> 2-Deoxy-D-ribose 1-phosphate + Thymine | cytosol | 2.4.2.4 | WP_017813544.1 | -
Guanine deaminase | Guanine + H+ + H2O => Ammonium + Xanthine | cytosol | 3.5.4.3 | WP_060535137.1 | -
Xanthine dehydrogenase | H2O + Nicotinamide adenine dinucleotide + Xanthine => H+ + Nicotinamide adenine dinucleotide - reduced + Urate | cytosol | 1.17.1.4 | WP_060534314.1 or WP_060534316.1 or WP_060534319.1 or WP_060534321.1 or WP_060534323.1 | -
Xanthine phosphoribosyltransferase | 5-Phospho-alpha-D-ribose 1-diphosphate + Xanthine => Diphosphate + Xanthosine 5'-phosphate | cytosol | 2.4.2.8 | WP_060531260.1 or WP_060536648.1 | -
5'-nucleotidase (XMP) | H2O + Xanthosine 5'-phosphate => Phosphate + Xanthosine | cytosol | 3.1.3.5 | WP_060532246.1 or WP_060533431.1 | -
Xanthosine hydrolase | H2O + Xanthosine => D-Ribose + Xanthine | cytosol | 3.2.2.1 | WP_082472138.1 | -
Guanine phosphoribosyltransferase | Guanine + 5-Phospho-alpha-D-ribose 1-diphosphate => GMP + Diphosphate | cytosol | 2.4.2.8 | WP_060531754.1 or WP_060536117.1 | -
Guanylate kinase (GMP:ATP) | ATP + GMP <=> ADP + GDP | cytosol | 2.7.4.8 | WP_060531096.1 or WP_060535711.1 | -
5'-nucleotidase (GMP) | GMP + H2O => Guanosine + Phosphate | cytosol | 3.1.3.5 | WP_060532246.1 or WP_060533431.1 | -
Purine-nucleoside phosphorylase (Guanosine) | Guanosine + Phosphate <=> Guanine + Alpha-D-Ribose 1-phosphate | cytosol | 2.4.2.15 | WP_060532192.1 or WP_060536034.1 | -
Pyrimidine-nucleoside phosphorylase (uracil) | Phosphate + Uridine <=> Alpha-D-Ribose 1-phosphate + Uracil | cytosol | 2.4.2.3 | WP_017813544.1 or WP_060533252.1 | -
Uracil phosphoribosyltransferase | 5-Phospho-alpha-D-ribose 1-diphosphate + Uracil => Diphosphate + UMP | cytosol | 2.4.2.9 | WP_017810980.1 or WP_060535776.1 | -
5'-nucleotidase (UMP) | H2O + UMP => Phosphate + Uridine | cytosol | 3.1.3.5 | WP_060532246.1 or WP_060533431.1 or WP_060534608.1 or WP_060535339.1 | -
Uridine kinase  ATPUridine | ATP + Uridine => ADP + H+ + UMP | cytosol | 2.7.1.48 | WP_060531987.1 | -
UMP kinase | ATP + UMP <=> ADP + UDP | cytosol | 2.7.4.4 | WP_060534502.1 or WP_060535576.1 | -
Uridine kinase (GTP:Uridine) | GTP + Uridine => GDP + H+ + UMP | cytosol | 2.7.1.48 | WP_060531987.1 | -
Adenine phosphoribosyltransferase | Adenine + 5-Phospho-alpha-D-ribose 1-diphosphate => AMP + Diphosphate | cytosol | 2.4.2.8 | WP_060536117.1 | -
Cytidylate kinase (CMP) | ATP + CMP <=> ADP + CDP | cytosol | 2.7.4.25 | WP_060535576.1 | -
Nucleoside-diphosphate kinase (ATP:CDP) | ATP + CDP <=> ADP + CTP | cytosol | 2.7.4.6 | WP_017814395.1 | -
Nucleoside-triphosphatase (CTP) | CTP + H2O => CDP + H+ + Phosphate | cytosol | 3.6.1.5 | WP_060535705.1 | -
Ribonucleoside-diphosphate reductase (CDP) | CDP + Reduced thioredoxin => DCDP + H2O + Oxidized thioredoxin | cytosol | 1.17.4.1 | WP_017815698.1 | -
Cytidylate kinase (dCMP) | ATP + DCMP <=> ADP + DCDP | cytosol | 2.7.4.25 | WP_060535576.1 | -
Nucleoside-diphosphate kinase (ATP:dCDP) | ATP + DCDP <=> ADP + DCTP | cytosol | 2.7.4.6 | WP_017814395.1 | -
Nucleoside triphosphate pyrophosphorylase (dctp) | DCTP + H2O => DCMP + H+ + Diphosphate | cytosol | 3.6.1.65 | WP_060530832.1 or WP_060531745.1 or WP_060534860.1 or WP_060535075.1 or WP_060535089.1 or WP_060535902.1 or WP_060535927.1 | -
5'-nucleotidase (dCMP) | DCMP + H2O => Deoxycytidine + Phosphate | cytosol | 3.1.3.89 | WP_060532246.1 or WP_060535984.1 | -
Deoxycytidine deaminase | Deoxycytidine + H+ + H2O => Deoxyuridine + Ammonium | cytosol | 3.5.4.5 | WP_017813540.1 | -
Deoxyuridine kinase (ATP:Deoxyuridine) | ATP + Deoxyuridine => ADP + DUMP + H+ | cytosol | 2.7.1.21 | WP_060532219.1 | -
5'-nucleotidase (dUMP) | DUMP + H2O => Deoxyuridine + Phosphate | cytosol | 3.1.3.89 | WP_060532246.1 or WP_060534608.1 or WP_060535339.1 or WP_060535984.1 | -
Thymidylate synthase | DUMP + 5,10-Methylenetetrahydrofolate => 7,8-Dihydrofolate + DTMP | cytosol | 2.1.1.45 | WP_060535319.1 | -
DTMP kinase | ATP + DTMP <=> ADP + DTDP | cytosol | 2.7.4.9 | WP_060531712.1 | -
Nucleoside-diphosphate kinase (ATP:dTDP) | ATP + DTDP <=> ADP + DTTP | cytosol | 2.7.4.6 | WP_017814395.1 | -
Nucleoside triphosphate pyrophosphorylase (dttp) | DTTP + H2O => DTMP + H+ + Diphosphate | cytosol | 3.6.1.19 | WP_060530832.1 or WP_060531745.1 or WP_060534860.1 | -
5'-nucleotidase (dTMP) | DTMP + H2O => Phosphate + Thymidine | cytosol | 3.1.3.89 | WP_060532246.1 or WP_060534608.1 or WP_060535339.1 or WP_060535984.1 | -
Thymidine kinase (ATP:thymidine) | ATP + Thymidine => ADP + DTMP + H+ | cytosol | 2.7.1.21 | WP_060532219.1 | -
Uridylate kinase (dUMP) | ATP + DUMP <=> ADP + DUDP | cytosol | 2.7.4.9 | WP_060531712.1 or WP_060534502.1 or WP_060535576.1 | -
Nucleoside-diphosphate kinase (ATP:dUDP) | ATP + DUDP <=> ADP + DUTP | cytosol | 2.7.4.6 | WP_017814395.1 | -
DUTP diphosphatase | DUTP + H2O => DUMP + H+ + Diphosphate | cytosol | 3.6.1.23 | WP_060530832.1 or WP_060534539.1 or WP_060534860.1 | -
Nucleoside triphosphate pyrophosphorylase (ctp) | CTP + H2O => CMP + H+ + Diphosphate | cytosol | 3.6.1.8 | WP_060531745.1 or WP_060535075.1 or WP_060535089.1 or WP_060535902.1 or WP_060535927.1 | -
Ribonucleoside triphosphate reductase  CTP | CTP + Reduced thioredoxin => DCTP + H2O + Oxidized thioredoxin | cytosol | 1.17.4.2 | WP_060532325.1 or WP_060536275.1 or WP_060536381.1 | -
Diguanylate cyclase | 2 GTP => 2 Diphosphate + Cyclic diguanosine monophosphate | cytosol | - | WP_060530967.1 or WP_060531360.1 or WP_060532285.1 or WP_060532301.1 or WP_060532814.1 or WP_060533477.1 or WP_060534736.1 or WP_082472087.1 or WP_082472181.1 | -
GTP amine hydrolysis (spontaneous) | GTP + H+ + H2O => Ammonium + XTP | cytosol | - | none (spontaneous) | -
Nucleoside triphosphate pyrophosphorylase (xtp) | H2O + XTP => H+ + Diphosphate + Xanthosine 5'-phosphate | cytosol | 3.6.1.66 | WP_060536177.1 | -
Linear diguanylate phosphodiesterase | H2O + 5-Phosphoguanylyl(3->5)guanosine => 2 GMP + H+ | cytosol | - | - | -
Nucleoside-diphosphate kinase (ATP:GDP) | ATP + GDP <=> ADP + GTP | cytosol | 2.7.4.6 | WP_017814395.1 | -
Nucleoside-diphosphate kinase (ATP:UDP) | ATP + UDP <=> ADP + UTP | cytosol | 2.7.4.6 | WP_017814395.1 | -
Nucleoside triphosphate pyrophosphorylase (utp) | H2O + UTP => H+ + Diphosphate + UMP | cytosol | 3.6.1.8 | WP_060531745.1 | -
Ribonucleoside triphosphate reductase  UTP | Reduced thioredoxin + UTP => DUTP + H2O + Oxidized thioredoxin | cytosol | 1.17.4.2 | WP_060532325.1 or WP_060536275.1 or WP_060536381.1 | -
Nicotinate-nucleotide adenylyltransferase | ATP + H+ + Nicotinate D-ribonucleotide <=> Deamino-NAD+ + Diphosphate | cytosol | 2.7.7.18 | WP_060535875.1 | -
5'-nucleotidase (CMP) | CMP + H2O => Cytidine + Phosphate | cytosol | 3.1.3.91 | WP_060532246.1 or WP_060533431.1 | -
Cytidine deaminase | Cytidine + H+ + H2O => Ammonium + Uridine | cytosol | 3.5.4.5 | WP_017813540.1 or WP_060535828.1 | -
ATP:cytidine 5'-phosphotransferase | ATP + Cytidine => ADP + CMP + H+ | cytosol | 2.7.1.48 | WP_060531987.1 | -
Cytidine kinase (GTP) | Cytidine + GTP => CMP + GDP + H+ | cytosol | 2.7.1.48 | WP_060531987.1 | -
5'-nucleotidase (AMP) | AMP + H2O => Adenosine + Phosphate | cytosol | 3.1.3.5 | WP_060532246.1 or WP_060533431.1 | -
Adenosine kinase | Adenosine + ATP => ADP + AMP + H+ | cytosol | 2.7.1.74 | WP_060532939.1 | -
Nucleoside-triphosphatase (GTP) | GTP + H2O => GDP + H+ + Phosphate | cytosol | 3.6.5.6 | WP_060535705.1 | -
Nucleoside triphosphate pyrophosphorylase (gtp) | GTP + H2O => GMP + H+ + Diphosphate | cytosol | 3.6.1.8 | WP_060530832.1 or WP_060531745.1 or WP_060534860.1 or WP_060535075.1 | -
Nucleoside triphosphate pyrophosphorylase (atp) | ATP + H2O => AMP + H+ + Diphosphate | cytosol | 3.6.1.8 | WP_060531745.1 | -
Nucleoside triphosphate tripolyhydrolase | GTP + H2O => Guanosine + Inorganic triphosphate | cytosol | - | WP_082472075.1 | -
Ribonucleoside-diphosphate reductase (ADP) | ADP + Reduced thioredoxin => DADP + H2O + Oxidized thioredoxin | cytosol | 1.17.4.1 | WP_017815698.1 | -
Deoxyadenylate kinase | ATP + DAMP <=> ADP + DADP | cytosol | 2.7.4.3 | WP_060535532.1 or WP_060536430.1 | -
Nucleoside-diphosphate kinase (ATP:dADP) | ATP + DADP <=> ADP + DATP | cytosol | 2.7.4.6 | WP_017814395.1 | -
DATP amine hydrolysis (spontaneous) | DATP + H+ + H2O => DITP + Ammonium | cytosol | - | none (spontaneous) | -
Nucleoside triphosphate pyrophosphorylase (ditp) | DITP + H2O => DIMP + H+ + Diphosphate | cytosol | 3.6.1.66 | WP_060531745.1 or WP_060536177.1 | -
5'-nucleotidase (dIMP) | DIMP + H2O => Deoxyinosine + Phosphate | cytosol | - | WP_060535984.1 | -
Nucleoside triphosphate pyrophosphorylase (datp) | DATP + H2O => DAMP + H+ + Diphosphate | cytosol | 3.6.1.19 | WP_060531745.1 or WP_060534860.1 | -
5'-nucleotidase (dAMP) | DAMP + H2O => Deoxyadenosine + Phosphate | cytosol | 3.1.3.89 | WP_060532246.1 or WP_060535984.1 | -
Ribonucleoside-diphosphate reductase (GDP) | GDP + Reduced thioredoxin => DGDP + H2O + Oxidized thioredoxin | cytosol | 1.17.4.1 | WP_017815698.1 | -
Deoxyguanylate kinase (dGMP:ATP) | ATP + DGMP <=> ADP + DGDP | cytosol | 2.7.4.8 | WP_060531096.1 or WP_060535711.1 | -
Nucleoside-diphosphate kinase (ATP:dGDP) | ATP + DGDP <=> ADP + DGTP | cytosol | 2.7.4.6 | WP_017814395.1 | -
Nucleoside triphosphate pyrophosphorylase (dgtp) | DGTP + H2O => DGMP + H+ + Diphosphate | cytosol | 3.6.1.19 | WP_060530832.1 or WP_060531745.1 or WP_060534860.1 or WP_060535075.1 | -
5'-nucleotidase (dGMP) | DGMP + H2O => Deoxyguanosine + Phosphate | cytosol | 3.1.3.89 | WP_060532246.1 or WP_060535984.1 | -
Nucleoside triphosphate tripolyhydrolase | DGTP + H2O => Deoxyguanosine + Inorganic triphosphate | cytosol | 3.1.5.1 | WP_060533439.1 or WP_082472075.1 | -
Ribonucleoside-diphosphate reductase (UDP) | Reduced thioredoxin + UDP => DUDP + H2O + Oxidized thioredoxin | cytosol | 1.17.4.1 | WP_017815698.1 | -
Ribonucleoside triphosphate reductase  ATP | ATP + Reduced thioredoxin => DATP + H2O + Oxidized thioredoxin | cytosol | 1.17.4.2 | WP_060532325.1 or WP_060536275.1 or WP_060536381.1 | -
Ribonucleoside triphosphate reductase  GTP | GTP + Reduced thioredoxin => DGTP + H2O + Oxidized thioredoxin | cytosol | 1.17.4.2 | WP_060532325.1 or WP_060536275.1 or WP_060536381.1 | -

Genes: WP_060532246.1, WP_060534060.1, WP_060536581.1, WP_060536430.1, WP_087071272.1, WP_060532939.1, WP_060536117.1, WP_017813540.1, WP_060535828.1, WP_060531987.1, WP_060535576.1, WP_060535532.1, WP_060531096.1, WP_060535711.1, WP_060530967.1, WP_060531360.1, WP_060532285.1, WP_060532301.1, WP_060532814.1, WP_060533477.1, WP_060534736.1, WP_082472087.1, WP_082472181.1, WP_060531712.1, WP_060532219.1, WP_017813544.1, WP_060532192.1, WP_060534760.1, WP_060530832.1, WP_060534539.1, WP_060534860.1, WP_060535137.1, WP_060531754.1, WP_060534314.1, WP_060534316.1, WP_060534319.1, WP_060534321.1, WP_060534323.1, WP_082472138.1, WP_017814395.1, WP_060535875.1, WP_060534608.1, WP_060535339.1, WP_060535984.1, WP_060533431.1, WP_060535705.1, WP_060531745.1, WP_060535075.1, WP_060536177.1, WP_060535089.1, WP_060535902.1, WP_060535927.1, WP_060533439.1, WP_082472075.1, WP_060532248.1, WP_060536034.1, WP_060533252.1, WP_017815698.1, WP_060532325.1, WP_060536275.1, WP_060536381.1, WP_060535319.1, WP_060534502.1, WP_017810980.1, WP_060535776.1, WP_060531260.1, WP_060536648.1

Subsystem: Nucleotide Salvage Pathway